# Nitrogen metabolism - Paenibacillus tianjinensis
KEGG pathway ptj00910
Organism: Paenibacillus tianjinensis (Prokaryotes > Bacteria > Bacilli > Paenibacillus)
Projected from a reference pathway through KEGG orthologs, so not all of it need apply to this organism.
Class: Metabolism > Energy metabolism

The biological process of the nitrogen cycle is a complex interplay among different microorganisms catalyzing different reactions, where nitrogen is found in various oxidation states ranging from +5 in nitrate to -3 in ammonia. The core nitrogen cycle involves four reduction pathways and two oxidation pathways. Nitrogen fixation is the process of reducing atmospheric molecular nitrogen to ammonia, a biologically useful reduced form incorporated into amino acids and other vital compounds. The ability of fixing atmospheric nitrogen by the nitrogenase enzyme complex is present in restricted prokaryotes (diazotrophs). The other reduction pathways are assimilatory nitrate reduction and dissimilatory nitrate reduction both for conversion to ammonia, and denitrification. Denitrification is a respiration in which nitrate or nitrite is reduced as a terminal electron acceptor under low oxygen or anoxic conditions, producing gaseous nitrogen compounds (N2, NO and N2O) to the atmosphere. The two oxidation pathways are nitrification and anaerobic ammonium oxidation (anammox). Nitrification is the oxidation of ammonia (NH3) with oxygen into nitrite followed by the oxidation of nitrite into nitrate. The first step is performed by ammonia-oxidizing microorganisms (e.g., Nitrosomonas and Nitrosococcus) and the second step by nitrite-oxidizing microorganisms (e.g., Nitrobacter). Anammox is a biochemical process of oxidizing ammonium (NH4+) into dinitrogen gas (N2) using nitrite as an electron acceptor. It occurs in the anammoxosome, a membrane bound compartment inside the cytoplasm, of anammox bacteria (e.g., Planctomycetes).

Assimilatory nitrate reduction, nitrate => ammonia (module M00531, partly present):
Step 1: Nitrate <=> Nitrite. Nitrite + Acceptor + H2O <=> Nitrate + Reduced acceptor (R00798, EC 1.7.99.-). Catalysed by nitrate reductase / nitrite oxidoreductase, alpha subunit: JRJ22_21365; nitrate reductase / nitrite oxidoreductase, beta subunit: narH (JRJ22_21360); nitrate reductase gamma subunit: narI (JRJ22_21350).
Step 2: Nitrite => Ammonia. Ammonia + 2 H2O + 6 Oxidized ferredoxin <=> Nitrite + 6 Reduced ferredoxin + 6 H+ (R00790, EC 1.7.7.1). Catalysed by ferredoxin-nitrite reductase: JRJ22_26610. Alternatively: Ammonia + 3 NAD+ + 2 H2O <=> Nitrite + 3 NADH + 3 H+ (R00787, EC 1.7.1.4). Catalysed by nitrite reductase [NAD(P)H] small subunit: nirD (JRJ22_12660), nirD (JRJ22_20650); nitrite reductase [NAD(P)H] large subunit: JRJ22_12655, JRJ22_20655. Alternatively: Ammonia + 3 NADP+ + 2 H2O <=> Nitrite + 3 NADPH + 3 H+ (R00789, EC 1.7.1.4). Catalysed by nitrite reductase [NAD(P)H] small subunit: nirD; nitrite reductase [NAD(P)H] large subunit: JRJ22_12655, JRJ22_20655.

Further reactions:
Nitrogen => Ammonia. 16 ATP + Nitrogen + 8 Reduced ferredoxin + 8 H+ + 16 H2O <=> 16 Orthophosphate + 16 ADP + 8 Oxidized ferredoxin + 2 Ammonia + Hydrogen (R05185, EC 1.18.6.1). Catalysed by nitrogenase molybdenum-iron protein alpha chain: nifD (JRJ22_23590); nitrogenase iron protein NifH: nifH (JRJ22_23595); nitrogenase molybdenum-iron protein beta chain: nifK (JRJ22_23585).
Nitrate => Nitrite. Nitrate + Hydroquinone <=> Nitrite + Quinone + H2O (R09497, EC 1.7.5.1). Catalysed by nitrate reductase / nitrite oxidoreductase, alpha subunit: JRJ22_21365; nitrate reductase / nitrite oxidoreductase, beta subunit: narH; nitrate reductase gamma subunit: narI.
Ammonia => L-Glutamine. ATP + L-Glutamate + Ammonia <=> ADP + Orthophosphate + L-Glutamine (R00253, EC 6.3.1.2). Catalysed by glutamine synthetase: glnA (JRJ22_07990), glnA (JRJ22_15520).
L-Glutamate <=> Ammonia. L-Glutamate + NADP+ + H2O <=> 2-Oxoglutarate + Ammonia + NADPH + H+ (R00248, EC 1.4.1.13, 1.4.1.4). Catalysed by glutamate dehydrogenase (NADP+): gdhA (JRJ22_11750); glutamate synthase (NADPH) large chain: gltB (JRJ22_04220); glutamate synthase (NADPH) small chain: JRJ22_01810, JRJ22_14910.
L-Glutamine => L-Glutamate. 2 L-Glutamate + NADP+ <=> L-Glutamine + 2-Oxoglutarate + NADPH + H+ (R00114, EC 1.4.1.13). Catalysed by glutamate synthase (NADPH) large chain: gltB; glutamate synthase (NADPH) small chain: JRJ22_01810, JRJ22_14910.
CO2 => HCO3-. HCO3- + H+ <=> CO2 + H2O (R10092, EC 4.2.1.1). Catalysed by carbonic anhydrase: JRJ22_16915; carbonic anhydrase: JRJ22_06790; carbonic anhydrase: JRJ22_18045.
Hydroxylamine => Ammonia. Ammonia + NAD+ + H2O <=> Hydroxylamine + NADH + H+ (R00143, EC 1.7.99.1). Catalysed by hydroxylamine reductase: hcp (JRJ22_27800).

Other genes on the map:
JRJ22_21175: NarK/NasA family nitrate transporter [K02575]
JRJ22_21325: MFS transporter [K02575]

Modules complete in this genome:
Nitrogen fixation, nitrogen => ammonia (M00175)
